Organism: Marchantia polymorpha
Source: MapMan bin assignment (PLAZA 5.0)

Synthase (1):
Mapoly0057s0110

MapMan bin: Lipid metabolism > glycerolipid biosynthesis > phosphatidylserine > base-exchange pathway
Identifier: 5.2.6.1
Parent bin: Lipid metabolism > glycerolipid biosynthesis > phosphatidylserine
Child terms with annotated genes: Lipid metabolism > glycerolipid biosynthesis > phosphatidylserine > base-exchange pathway > base-exchange-type phosphatidylserine synthase (1)
